Organism: Flagellimonas allohymeniacidonis. Proteins placed by automatic annotation (unreviewed entries).

Sub-pathway: D-glyceraldehyde 3-phosphate and acetaldehyde from 2-deoxy-alpha-D-ribose 1-phosphate
Step 2 of 2: deoxyribose-phosphate aldolase (EC 4.1.2.4). Genes: deoC (EW142_01020, A0A4Q8QGQ4)
  2-deoxy-D-ribose 5-phosphate = D-glyceraldehyde 3-phosphate + acetaldehyde [RHEA:12821]

Pathway: 2-deoxy-D-ribose 1-phosphate degradation (carbohydrate degradation) in Flagellimonas allohymeniacidonis.
